Biosynthesis of unsaturated fatty acids - Arabidopsis thaliana (thale cress)
KEGG pathway ath01040
Organism: Arabidopsis thaliana (thale cress) (Eukaryotes > Plants > Eudicots > Mustard family)
Class: Metabolism > Lipid metabolism

[beta-Oxidation, peroxisome, VLCFA (module M00861, partly present)]
(1) (6Z,9Z,12Z,15Z,18Z,21Z)-Tetracosahexaenoyl-CoA => (2E,6Z,9Z,12Z,15Z,18Z,21Z)-Tetracosaheptaenoyl-CoA. (6Z,9Z,12Z,15Z,18Z,21Z)-Tetracosahexaenoyl-CoA + Oxygen <=> (2E,6Z,9Z,12Z,15Z,18Z,21Z)-Tetracosaheptaenoyl-CoA + Hydrogen peroxide (R07934, EC 1.3.3.6). Catalysed by acyl-CoA oxidase: ACX3 (AT1G06290), ACX6 (AT1G06310), ACX5 (AT2G35690), AT3G06690, ACX4 (AT3G51840), ACX1 (AT4G16760), ACX2 (AT5G65110).
(2) (2E,6Z,9Z,12Z,15Z,18Z,21Z)-Tetracosaheptaenoyl-CoA => (3R,6Z,9Z,12Z,15Z,18Z,21Z)-3-Hydroxytetracosahexaenoyl-CoA. Reaction R07935. No gene is listed for this step.
(3) (3R,6Z,9Z,12Z,15Z,18Z,21Z)-3-Hydroxytetracosahexaenoyl-CoA => (6Z,9Z,12Z,15Z,18Z,21Z)-3-Oxotetracosahexaenoyl-CoA. Reaction R07936. No gene is listed for this step.
(4) (6Z,9Z,12Z,15Z,18Z,21Z)-3-Oxotetracosahexaenoyl-CoA => (4Z,7Z,10Z,13Z,16Z,19Z)-Docosahexaenoyl-CoA. (4Z,7Z,10Z,13Z,16Z,19Z)-Docosahexaenoyl-CoA + Acetyl-CoA <=> CoA + (6Z,9Z,12Z,15Z,18Z,21Z)-3-Oxotetracosahexaenoyl-CoA (R07937, EC 2.3.1.16). Catalysed by acetyl-CoA acyltransferase 1: PKT4 (AT1G04710), PKT3 (AT2G33150), KAT5 (AT5G48880).
(5) New starting compound: (6Z,9Z,12Z,15Z,18Z)-Tetracosapentaenoyl-CoA => (2E,6Z,9Z,12Z,15Z,18Z)-Tetracosahexaenoyl-CoA. (6Z,9Z,12Z,15Z,18Z)-Tetracosapentaenoyl-CoA + Oxygen <=> (2E,6Z,9Z,12Z,15Z,18Z)-Tetracosahexaenoyl-CoA + Hydrogen peroxide (R07950, EC 1.3.3.6). Catalysed by acyl-CoA oxidase: ACX3, ACX6, ACX5, AT3G06690, ACX4, ACX1, ACX2.
(6) (2E,6Z,9Z,12Z,15Z,18Z)-Tetracosahexaenoyl-CoA => (3R,6Z,9Z,12Z,15Z,18Z)-3-Hydroxytetracosapentaenoyl-CoA. Reaction R07951. No gene is listed for this step.
(7) (3R,6Z,9Z,12Z,15Z,18Z)-3-Hydroxytetracosapentaenoyl-CoA => (6Z,9Z,12Z,15Z,18Z)-3-Oxotetracosapentaenoyl-CoA. Reaction R07952. No gene is listed for this step.
(8) (6Z,9Z,12Z,15Z,18Z)-3-Oxotetracosapentaenoyl-CoA => (4Z,7Z,10Z,13Z,16Z)-Docosapentaenoyl-CoA. (4Z,7Z,10Z,13Z,16Z)-Docosapentaenoyl-CoA + Acetyl-CoA <=> CoA + (6Z,9Z,12Z,15Z,18Z)-3-Oxotetracosapentaenoyl-CoA (R07953, EC 2.3.1.16). Catalysed by acetyl-CoA acyltransferase 1: PKT4, PKT3, KAT5.

[Further reactions]
* (4Z,7Z,10Z,13Z,16Z,19Z)-Docosahexaenoyl-CoA => (4Z,7Z,10Z,13Z,16Z,19Z)-Docosahexaenoic acid. (4Z,7Z,10Z,13Z,16Z,19Z)-Docosahexaenoyl-CoA + H2O <=> CoA + (4Z,7Z,10Z,13Z,16Z,19Z)-Docosahexaenoic acid (R08180, EC 3.1.2.2). Catalysed by acyl-coenzyme A thioesterase 1/2/4: AT1G01710, AT4G00520.
* Palmitoyl-CoA => Hexadecanoic acid. Palmitoyl-CoA + H2O <=> CoA + Hexadecanoic acid (R01274, EC 3.1.2.2). Catalysed by acyl-coenzyme A thioesterase 1/2/4: AT1G01710, AT4G00520.
* Octadecanoyl-[acyl-carrier protein] => Oleoyl-[acyl-carrier protein]. Octadecanoyl-[acyl-carrier protein] + 2 Reduced ferredoxin + Oxygen + 2 H+ <=> Oleoyl-[acyl-carrier protein] + 2 Oxidized ferredoxin + 2 H2O (R03370, EC 1.14.19.2). Catalysed by acyl-[acyl-carrier protein] desaturase: FTM1 (AT1G43800), SSI2 (AT2G43710), AT3G02610, AT3G02620, AT3G02630, AT5G16230, AT5G16240.
* 3-Oxostearoyl-CoA + NADPH + H+ => NADP+ + 3-Hydroxyoctadecanoyl-CoA. 3-Oxostearoyl-CoA + NADPH + H+ <=> 3-Hydroxyoctadecanoyl-CoA + NADP+ (R07759, EC 1.1.1.330). Catalysed by 17beta-estradiol 17-dehydrogenase / very-long-chain 3-oxoacyl-CoA reductase: KCR2 (AT1G24470), KCR1 (AT1G67730).
* 3-Hydroxyoctadecanoyl-CoA => (2E)-Octadecenoyl-CoA. 3-Hydroxyoctadecanoyl-CoA <=> (2E)-Octadecenoyl-CoA + H2O (R07760, EC 4.2.1.134). Catalysed by very-long-chain (3R)-3-hydroxyacyl-CoA dehydratase: PAS2 (AT5G10480), AT5G59770.
* NADPH + H+ + (2E)-Octadecenoyl-CoA => Stearoyl-CoA. (2E)-Octadecenoyl-CoA + NADPH + H+ <=> Stearoyl-CoA + NADP+ (R07761, EC 1.3.1.93). Catalysed by very-long-chain enoyl-CoA reductase: CER10 (AT3G55360).
* Oleoyl-CoA => (9Z)-Octadecenoic acid. Oleoyl-CoA + H2O <=> CoA + (9Z)-Octadecenoic acid (R08176, EC 3.1.2.2). Catalysed by acyl-coenzyme A thioesterase 1/2/4: AT1G01710, AT4G00520.
* Links Oleoyl-CoA and Linoleoyl-CoA. Oleoyl-CoA + 2 Ferrocytochrome b5 + Oxygen + 2 H+ <=> Linoleoyl-CoA + 2 Ferricytochrome b5 + 2 H2O (R11043, EC 1.14.19.6). Catalysed by omega-6 fatty acid desaturase / acyl-lipid omega-6 desaturase (Delta-12 desaturase): FAD2 (AT3G12120).
* gamma-Linolenoyl-CoA => (6Z,9Z,12Z)-Octadecatrienoic acid. gamma-Linolenoyl-CoA + H2O <=> CoA + (6Z,9Z,12Z)-Octadecatrienoic acid (R08181, EC 3.1.2.2). Catalysed by acyl-coenzyme A thioesterase 1/2/4: AT1G01710, AT4G00520.
* Linoleoyl-CoA => Linoleate. Linoleoyl-CoA + H2O <=> CoA + Linoleate (R08177, EC 3.1.2.2). Catalysed by acyl-coenzyme A thioesterase 1/2/4: AT1G01710, AT4G00520.
* (9Z,12Z,15Z)-Octadecatrienoyl-CoA => (9Z,12Z,15Z)-Octadecatrienoic acid. (9Z,12Z,15Z)-Octadecatrienoyl-CoA + H2O <=> CoA + (9Z,12Z,15Z)-Octadecatrienoic acid (R08178, EC 3.1.2.2). Catalysed by acyl-coenzyme A thioesterase 1/2/4: AT1G01710, AT4G00520.
* Stearoyl-CoA => Octadecanoic acid. Stearoyl-CoA + H2O <=> CoA + Octadecanoic acid (R08174, EC 3.1.2.2). Catalysed by acyl-coenzyme A thioesterase 1/2/4: AT1G01710, AT4G00520.
* Eicosanoyl-CoA => Icosanoic acid. Eicosanoyl-CoA + H2O <=> CoA + Icosanoic acid (R08175, EC 3.1.2.2). Catalysed by acyl-coenzyme A thioesterase 1/2/4: AT1G01710, AT4G00520.
* (5Z,8Z,11Z,14Z,17Z)-Icosapentaenoyl-CoA => (5Z,8Z,11Z,14Z,17Z)-Icosapentaenoic acid. (5Z,8Z,11Z,14Z,17Z)-Icosapentaenoyl-CoA + H2O <=> CoA + (5Z,8Z,11Z,14Z,17Z)-Icosapentaenoic acid (R08179, EC 3.1.2.2). Catalysed by acyl-coenzyme A thioesterase 1/2/4: AT1G01710, AT4G00520.
* 8,11,14-Eicosatrienoyl-CoA => Dihomo-gamma-linolenate. 8,11,14-Eicosatrienoyl-CoA + H2O <=> CoA + Dihomo-gamma-linolenate (R08182, EC 3.1.2.2). Catalysed by acyl-coenzyme A thioesterase 1/2/4: AT1G01710, AT4G00520.
* Arachidonyl-CoA => Arachidonate. Arachidonyl-CoA + H2O <=> CoA + Arachidonate (R08183, EC 3.1.2.2). Catalysed by acyl-coenzyme A thioesterase 1/2/4: AT1G01710, AT4G00520.

[Compounds on the reference map, across all species]
Palmitoyl-CoA; Arachidonate; Hexadecanoic acid; Stearoyl-CoA; Oleoyl-CoA; (9Z)-Octadecenoic acid; Oleoyl-[acyl-carrier protein]; Octadecanoic acid; Linoleate; Eicosanoyl-CoA; Linoleoyl-CoA; Arachidonyl-CoA; gamma-Linolenoyl-CoA; Dihomo-gamma-linolenate; 8,11,14-Eicosatrienoyl-CoA; Octadecanoyl-[acyl-carrier protein]; Hexadecanoyl-[acp]; Icosanoic acid; (6Z,9Z,12Z)-Octadecatrienoic acid; (9Z,12Z,15Z)-Octadecatrienoic acid; (5Z,8Z,11Z,14Z,17Z)-Icosapentaenoic acid; (4Z,7Z,10Z,13Z,16Z,19Z)-Docosahexaenoic acid; Docosanoic acid; Erucic acid; Tetracosanoic acid; (15Z)-Tetracosenoic acid; Linoleoyl-[acyl-carrier protein]; alpha-Linolenoyl-ACP; (9Z,12Z,15Z)-Octadecatrienoyl-CoA; (6Z,9Z,12Z,15Z)-Octadecatetraenoyl-CoA; (8Z,11Z,14Z,17Z)-Icosatetraenoyl-CoA; (5Z,8Z,11Z,14Z,17Z)-Icosapentaenoyl-CoA; (7Z,10Z,13Z,16Z,19Z)-Docosapentaenoyl-CoA; (9Z,12Z,15Z,18Z,21Z)-Tetracosapentaenoyl-CoA; (6Z,9Z,12Z,15Z,18Z,21Z)-Tetracosahexaenoyl-CoA; (4Z,7Z,10Z,13Z,16Z,19Z)-Docosahexaenoyl-CoA; (7Z,10Z,13Z,16Z)-Docosatetraenoyl-CoA; (9Z,12Z,15Z,18Z)-Tetracosatetraenoyl-CoA; (6Z,9Z,12Z,15Z,18Z)-Tetracosapentaenoyl-CoA; (4Z,7Z,10Z,13Z,16Z)-Docosapentaenoyl-CoA; (11Z,14Z,17Z)-Icosatrienoyl-CoA; (11Z,14Z)-Icosadienoyl-CoA; (7Z,10Z,13Z,16Z,19Z)-Docosapentaenoic acid; Icosatrienoic acid; Icosadienoic acid; Icosenoic acid; Adrenic acid; Docosanoyl-CoA; Tetracosanoyl-CoA; Icosenoyl-CoA; Docosenoyl-CoA; Tetracosenoyl-CoA; (13Z,16Z)-Docosadienoic acid; (13Z,16Z)-Docosadienoyl-CoA; Ximenoyl-CoA; Palmitoleoyl-CoA; Cerotoyl-CoA; Montanoyl-CoA; (6Z,9Z)-Octadecadienoyl-CoA; (8Z,11Z)-Icosadienoyl-CoA; (5Z,8Z,11Z)-Icosatrienoyl-CoA; (7Z,10Z,13Z)-Docosatrienoyl-CoA; Sapienoyl-CoA; cis-Vaccenoyl-CoA; Paullinoyl-CoA; (11Z,14Z,17Z,20Z,23Z)-Hexacosapentaenoyl-CoA; (13Z,16Z,19Z,22Z,25Z)-Octacosapentaenoyl-CoA; (8Z,11Z,14Z,17Z,20Z,23Z)-Hexacosahexaenoyl-CoA; (10Z,13Z,16Z,19Z,22Z,25Z)-Octacosahexaenoyl-CoA; (11Z,14Z,17Z,20Z)-Hexacosatetraenoyl-CoA; (13Z,16Z,19Z,22Z)-Octacosatetraenoyl-CoA; (8Z,11Z,14Z,17Z,20Z)-Hexacosapentaenoyl-CoA; (10Z,13Z,16Z,19Z,22Z)-Octacosapentaenoyl-CoA; (6Z,9Z)-Hexadecadienoyl-CoA

[Modules complete in this genome]
* Fatty acid elongation in endoplasmic reticulum (M00415)

[References]
* Jakobsson A et al. Fatty acid elongases in mammals: their regulation and roles in metabolism. Prog Lipid Res 45:237-49 (2006) doi:10.1016/j.plipres.2006.01.004
* Moon YA and Horton JD. Identification of two mammalian reductases involved in the two-carbon fatty acyl elongation cascade. J Biol Chem 278:7335-43 (2003) doi:10.1074/jbc.M211684200
* Han G et al. The Saccharomyces cerevisiae YBR159w gene encodes the 3-ketoreductase of the microsomal fatty acid elongase. J Biol Chem 277:35440-9 (2002) doi:10.1074/jbc.M205620200
* Su HM et al. Peroxisomal straight-chain Acyl-CoA oxidase and D-bifunctional protein are essential for the retroconversion step in docosahexaenoic acid synthesis. J Biol Chem 276:38115-20 (2001) doi:10.1074/jbc.M106326200
* Huyghe S et al. Peroxisomal multifunctional protein-2: the enzyme, the patients and the knockout mouse model. Biochim Biophys Acta 1761:973-94 (2006) doi:10.1016/j.bbalip.2006.04.006
* Denic V and Weissman JS. A molecular caliper mechanism for determining very long-chain fatty acid length. Cell 130:663-77 (2007) doi:10.1016/j.cell.2007.06.031
* Ichi I et al. Identification of genes and pathways involved in the synthesis of Mead acid (20:3n-9), an indicator of essential fatty acid deficiency. Biochim Biophys Acta 1841:204-13 (2014) doi:10.1016/j.bbalip.2013.10.013
* Guillou H et al. The key roles of elongases and desaturases in mammalian fatty acid metabolism: Insights from transgenic mice. Prog Lipid Res 49:186-99 (2010) doi:10.1016/j.plipres.2009.12.002
* Yu M et al. ELOVL4 protein preferentially elongates 20:5n3 to very long chain PUFAs over 20:4n6 and 22:6n3. J Lipid Res 53:494-504 (2012) doi:10.1194/jlr.M021386
* Sawai M et al. The 3-hydroxyacyl-CoA dehydratases HACD1 and HACD2 exhibit functional redundancy and are active in a wide range of fatty acid elongation pathways. J Biol Chem 292:15538-15551 (2017) doi:10.1074/jbc.M117.803171
* Ohno Y et al. ELOVL1 production of C24 acyl-CoAs is linked to C24 sphingolipid synthesis. Proc Natl Acad Sci U S A 107:18439-44 (2010) doi:10.1073/pnas.1005572107
* Naganuma T et al. Biochemical characterization of the very long-chain fatty acid elongase ELOVL7. FEBS Lett 585:3337-41 (2011) doi:10.1016/j.febslet.2011.09.024
* Tamura K et al. Novel lipogenic enzyme ELOVL7 is involved in prostate cancer growth through saturated long-chain fatty acid metabolism. Cancer Res 69:8133-40 (2009) doi:10.1158/0008-5472.CAN-09-0775
* Uemura H. Synthesis and production of unsaturated and polyunsaturated fatty acids in yeast: current state and perspectives. Appl Microbiol Biotechnol 95:1-12 (2012) doi:10.1007/s00253-012-4105-1
* Ferdinandusse S et al. Identification of the peroxisomal beta-oxidation enzymes involved in the biosynthesis of docosahexaenoic acid. J Lipid Res 42:1987-95 (2001)
